Glutathione biosynthesis in Magnetospirillum aberrantis SpK

Class: Sulfur metabolism. Proteins placed by automatic annotation (unreviewed entries).

Sub-pathway: glutathione from L-cysteine and L-glutamate
Step 2 of 2: glutathione synthase (EC 6.3.2.3). Genes: gshB (G4223_16255, A0A7C9QVG8)
  gamma-L-glutamyl-L-cysteine + glycine + ATP = glutathione + ADP + phosphate + H(+) [RHEA:13557]
